Organism: Aegilops tauschii
Source: MapMan bin assignment (PLAZA 5.0)

Genes assigned to this bin (3):
- AET6Gv20701800
- AET2Gv20263400
- AET7Gv20566900

MapMan bin: Redox homeostasis > thiol-based redox regulation > thioredoxin reductase activities > NADPH-dependent thioredoxin reductase
Identifier: 10.4.1.1
Parent bin: Redox homeostasis > thiol-based redox regulation > thioredoxin reductase activities
